# Other types of O-glycan biosynthesis - Qipengyuania gelatinilytica
KEGG pathway qge00514
Organism: Qipengyuania gelatinilytica (Prokaryotes > Bacteria > Alphaproteobacteria > Qipengyuania)
Genes are placed on KEGG's reference pathway by orthology. The organism may not use every step.
Class: Metabolism > Glycan biosynthesis and metabolism

Reactions:
- Dolichyl phosphate D-mannose + [Protein]-L-serine <=> Dolichyl phosphate + G13027 (R07620, EC 2.4.1.109). Catalysed by dolichyl-phosphate-mannose-protein mannosyltransferase: K3136_13405.
